MapMan bin: Protein biosynthesis > translation initiation > Pre-Initiation Complex (PIC) module > eIF2 Met-tRNA binding factor activity > eIF2B GDP recycling complex
Species: Spirodela polyrhiza
Database: MapMan bin assignment (MapMan store resource 545)
Identifier: 17.3.1.2.4
Parent bin: Protein biosynthesis > translation initiation > Pre-Initiation Complex (PIC) module > eIF2 Met-tRNA binding factor activity
Child terms with annotated genes: Protein biosynthesis > translation initiation > Pre-Initiation Complex (PIC) module > eIF2 Met-tRNA binding factor activity > eIF2B GDP recycling complex > component eIF2B-alpha (1); Protein biosynthesis > translation initiation > Pre-Initiation Complex (PIC) module > eIF2 Met-tRNA binding factor activity > eIF2B GDP recycling complex > component eIF2B-beta (1); Protein biosynthesis > translation initiation > Pre-Initiation Complex (PIC) module > eIF2 Met-tRNA binding factor activity > eIF2B GDP recycling complex > component eIF2B-gamma (1); Protein biosynthesis > translation initiation > Pre-Initiation Complex (PIC) module > eIF2 Met-tRNA binding factor activity > eIF2B GDP recycling complex > component eIF2B-delta (1); Protein biosynthesis > translation initiation > Pre-Initiation Complex (PIC) module > eIF2 Met-tRNA binding factor activity > eIF2B GDP recycling complex > component eIF2B-epsilon (1)

Protein biosynthesis > translation initiation > Pre-Initiation Complex (PIC) module > eIF2 Met-tRNA binding factor activity > eIF2B GDP recycling complex > component eIF2B-alpha (1):
- spipo0g0055200

Protein biosynthesis > translation initiation > Pre-Initiation Complex (PIC) module > eIF2 Met-tRNA binding factor activity > eIF2B GDP recycling complex > component eIF2B-beta (1):
spipo3g0056300

Protein biosynthesis > translation initiation > Pre-Initiation Complex (PIC) module > eIF2 Met-tRNA binding factor activity > eIF2B GDP recycling complex > component eIF2B-gamma (1):
spipo29g0001100

Protein biosynthesis > translation initiation > Pre-Initiation Complex (PIC) module > eIF2 Met-tRNA binding factor activity > eIF2B GDP recycling complex > component eIF2B-delta (1):
- spipo8g0059200

Protein biosynthesis > translation initiation > Pre-Initiation Complex (PIC) module > eIF2 Met-tRNA binding factor activity > eIF2B GDP recycling complex > component eIF2B-epsilon (1):
spipo1g0095000
